Menaquinone biosynthesis in Rubellimicrobium rubrum

Class: Quinol/quinone metabolism. Proteins placed by automatic annotation (unreviewed entries).

Sub-pathway: menaquinol from 1,4-dihydroxy-2-naphthoate
Step 2 of 2: demethylmenaquinone methyltransferase (EC 2.1.1.163); 2-methoxy-6-polyprenyl-1,4-benzoquinol methylase (EC 2.1.1.201). Genes: ubiE (FHG66_05140, A0A5C4MZ71)
  a 2-demethylmenaquinol + S-adenosyl-L-methionine = a menaquinol + S-adenosyl-L-homocysteine + H(+) [RHEA:42640]
  a 2-methoxy-6-(all-trans-polyprenyl)benzene-1,4-diol + S-adenosyl-L-methionine = a 5-methoxy-2-methyl-3-(all-trans-polyprenyl)benzene-1,4-diol + S-adenosyl-L-homocysteine + H(+) [RHEA:28286]
